Organism: Calamus simplicifolius
Source: MapMan bin assignment (PLAZA 5.0)

Genes assigned to this bin (3):
- CALSI_Maker00019694
- CALSI_Maker00017805
- CALSI_Maker00036902

MapMan bin: Protein homeostasis > ubiquitin-proteasome system > ubiquitin-fold protein conjugation > UFM conjugation > ubiquitin-fold protein (UFM)
Identifier: 19.2.2.6.1
Parent bin: Protein homeostasis > ubiquitin-proteasome system > ubiquitin-fold protein conjugation > UFM conjugation
